γ-glutamyl cycle

Organism: Zea mays HP301
Source: MaizeGDB_E2P2_HP301 E2P2 pathway table (computationally predicted pathway/genome database)

Reactions in order:
1. L-cysteinylglycine + H2O => L-cysteine + glycine (EC 3.4.13.18; RXN-6622)
   no enzyme is linked to this step in the database
   follows step 5
2. 5-oxo-L-proline + 2 H2O + ATP => H+ + L-glutamate + phosphate + ADP (EC 3.5.2.9; 5-OXOPROLINASE-ATP-HYDROLYSING-RXN)
   enzyme: 5-oxoprolinase (ATP-hydrolyzing), encoded by Zm00027ab021240
   follows step 6
[glutathione biosynthesis]
3. L-glutamate + L-cysteine + ATP => γ-L-glutamyl-L-cysteine + ADP + phosphate + H+ (EC 6.3.2.2; GLUTCYSLIG-RXN)
   enzyme: glutamate--cysteine ligase, encoded by Zm00027ab208940, Zm00027ab240310, Zm00027ab270400, Zm00027ab360050
4. glycine + γ-L-glutamyl-L-cysteine + ATP => glutathione + ADP + phosphate + H+ (EC 6.3.2.3; GLUTATHIONE-SYN-RXN)
   enzyme: glutathione synthase, encoded by Zm00027ab116150, Zm00027ab116180, Zm00027ab116190, Zm00027ab116250, Zm00027ab139530
5. glutathione + a proteinogenic amino acid => an α-(γ-L-glutamyl)-L-amino acid + L-cysteinylglycine (EC 2.3.2.2; RXN-6601)
   enzyme: gamma-glutamyltransferase, encoded by Zm00027ab081110, Zm00027ab118820, Zm00027ab303590, Zm00027ab340950
6. an α-(γ-L-glutamyl)-L-amino acid => an L-amino acid + 5-oxo-L-proline (EC 4.3.2.9; GAMMA-GLUTAMYLCYCLOTRANSFERASE-RXN)
   enzyme: gamma-glutamylcyclotransferase, encoded by Zm00027ab037180, Zm00027ab065440, Zm00027ab207570, Zm00027ab221890, Zm00027ab245580, Zm00027ab319220, Zm00027ab341870, Zm00027ab430370

Genes (22): Zm00027ab021240, Zm00027ab208940, Zm00027ab240310, Zm00027ab270400, Zm00027ab360050, Zm00027ab116150, Zm00027ab116180, Zm00027ab116190, Zm00027ab116250, Zm00027ab139530, Zm00027ab081110, Zm00027ab118820, Zm00027ab303590, Zm00027ab340950, Zm00027ab037180, Zm00027ab065440, Zm00027ab207570, Zm00027ab221890, Zm00027ab245580, Zm00027ab319220, Zm00027ab341870, Zm00027ab430370

Identifier: PWY-4041
Synonyms: glutathione metabolism
Pathway class: Reductant Biosynthesis
Sub-pathways: glutathione biosynthesis
Evidence in the reference record: computational

Summary (from the reference record of this pathway):
General background: The γ-glutamyl cycle has long been regarded as a glutathione-dependent amino acid transport system across membranes into cells such as L-cysteine, L-methionine, and L-glutamine [PMID 5274454]. Others have considered the cycle as a producer of extracellular signals, i.e. gamma-glutamyl amino acids, that are converted, for example to 5-oxoproline, which activates uptake and/or metabolism of amino acids [PMID 2575355]. In either case it has been demonstrated that the γ-glutamyl cycle links the intracellular glutathione biosynthesis and the consumption of glutathione, which represents the major thiol and reductant in eukaryotic organisms. About the pathway: The first step in the cycle comprises the formation of γ-glutamyl amino acids by cleaving the γ-peptide bond between glutamate and cysteine. The enzyme(s), i.e. γ-glutamyltransferase (GGT - syn. γ-glutamyl transpeptidase, EC 2.3.2.2) has been identified and partially characterized in Arabidopsis thaliana. It has been shown that the two identified genes encoding GGT are differentially expressed indicating variant functions in special tissues [PMID 17316175]. The following steps catalyzed by γ-glutamylcyclotransferase and 5-oxoprolinase producing 5-oxoproline and L-glutamate, respectively. Those enzymes have not yet been characterized in Arabidopsis, but have been shown to be present in plants [PMID 9601076] [PMID 7445678] [PMID 16660609] [PMID 11302195]. The final steps to close the cycle are carried out by glutamate-cysteine ligase and glutathione-synthase. The formation of the amide linkage between cycsteine and glutamate is catalyzed by the glutamate-cysteine ligase; the reaction has been regarded as rate-limiting step in the formation of glutathione and was characterized in Arabidopsis thaliana [PMID 1112810] [PMID 7937837]. Glutathione synthetase is a physiological dimer and catalyzes the ATP-dependent conversion of L-γ-glutamylcysteine to glutathione. The enzyme has been found and characterized in Arabidopsis confirming its molecular function by recombinant expressed protein and functional complementation of glutathione synthase deficient heterologous organisms [PMID 8612643] [PMID 8914526] [PMID 15302873].
